Biosynthesis of secondary metabolites in Lachancea thermotolerans (part 2 of 6)
Subsystem of ecModel_batch (Yeast-Species-GEMs, ec_Lachancea_thermotolerans_GEM), a genome-scale metabolic model of Lachancea thermotolerans. It holds 890 reactions and 270 genes.

reaction | equation | compartment | EC | gene rule | PMID
r_0716: malate synthase | acetyl-CoA + glyoxylate + H2O => (S)-malate + CoA + H+ | cytoplasm | 2.3.3.9 | DAL7 [YIR031C] or MLS1 [C5DI56_LACTC] | -
r_2305_REV: cis-aconitate(3-) to isocitrate (reversible) | isocitrate => cis-aconitate + H2O | cytoplasm | 4.2.1.3 | ACO1 [YLR304C] | -
r_2305: cis-aconitate(3-) to isocitrate | cis-aconitate + H2O => isocitrate | cytoplasm | 4.2.1.3 | ACO1 [YLR304C] | -
r_0303_REV: citrate to cis-aconitate(3-), cytoplasmic (reversible) | cis-aconitate + H2O => citrate | cytoplasm | 4.2.1.3 | ACO1 [YLR304C] | -
r_0303: citrate to cis-aconitate(3-), cytoplasmic | citrate => cis-aconitate + H2O | cytoplasm | 4.2.1.3 | ACO1 [YLR304C] | -
r_0278No1: chorismate mutase (No1) | chorismate + 7.6947e-07 prot_C5DIU4 => prephenate | cytoplasm | - | ARO7 [C5DIU4_LACTC] | -
r_0893No2: phosphoglycerate mutase (No2) | 5.2411e-07 prot_C5DMB1 + pmet_r_0893 => 2-phospho-D-glyceric acid | cytoplasm | - | GPM1 [C5DMB1_LACTC] | -
r_0225: ATP phosphoribosyltransferase | ATP + PRPP => 5-phosphoribosyl-ATP + diphosphate | cytoplasm | 2.4.2.17 | HIS1 [C5DBN7_LACTC] | -
r_0910No1: phosphoribosyl-ATP pyrophosphatase (No1) | 5-phosphoribosyl-ATP + H2O + 7.9365e-06 prot_C5DK34 => 1-(5-phosphoribosyl)-5'-AMP + diphosphate + H+ | cytoplasm | - | HIS4 [C5DK34_LACTC] | -
r_0909No1: phosphoribosyl-AMP cyclohydrolase (No1) | 1-(5-phosphoribosyl)-5'-AMP + H2O + 7.9365e-06 prot_C5DK34 => 1-(5-phospho-D-ribosyl)-5-[(5-phospho-D-ribosylamino)methylideneamino]imidazole-4-carboxamide | cytoplasm | - | HIS4 [C5DK34_LACTC] | -
r_0007No1: 1-(5-phosphoribosyl)-5-[(5-phosphoribosylamino)methylideneamino)imidazole-4-carboxamide isomerase (No1) | 1-(5-phospho-D-ribosyl)-5-[(5-phospho-D-ribosylamino)methylideneamino]imidazole-4-carboxamide + 8.6806e-06 prot_C5DHI6 => 5-[(5-phospho-1-deoxy-D-ribulos-1-ylamino)methylideneamino]-1-(5-phospho-D-ribosyl)imidazole-4-carboxamide | cytoplasm | - | HIS6 [C5DHI6_LACTC] | -
r_0563No1: Imidazole-glycerol-3-phosphate synthase (No1) | 5-[(5-phospho-1-deoxy-D-ribulos-1-ylamino)methylideneamino]-1-(5-phospho-D-ribosyl)imidazole-4-carboxamide + L-glutamine + 4.4452e-08 prot_C5E2I9 => AICAR + D-erythro-1-(imidazol-4-yl)glycerol 3-phosphate + H+ + L-glutamate | cytoplasm | - | HIS7 [C5E2I9_LACTC] | -
r_0564No1: imidazoleglycerol-phosphate dehydratase (No1) | D-erythro-1-(imidazol-4-yl)glycerol 3-phosphate + 2.7778e-07 prot_C5DET9 => 3-(imidazol-4-yl)-2-oxopropyl dihydrogen phosphate + H2O | cytoplasm | - | HIS3 [C5DET9_LACTC] | -
r_0915No1: phosphoribosylpyrophosphate amidotransferase (No1) | H2O + L-glutamine + PRPP + 9.7982e-05 prot_C5DD99 => 5-phosphoribosylamine + diphosphate + L-glutamate | cytoplasm | - | ADE4 [C5DD99_LACTC] | -
r_0182No1: aldehyde dehydrogenase (isobutyl alcohol, NAD) (No1) | H+ + isobutyraldehyde + NADH + 8.0515e-06 prot_C5E209 => isobutanol + NAD | cytoplasm | - | SFA1 [C5E209_LACTC] | -
r_0537No1: histidinol-phosphatase (No1) | H2O + L-histidinol phosphate + 1.298e-07 prot_C5E3F8 => L-histidinol + phosphate | cytoplasm | - | HIS2 [C5E3F8_LACTC] | -
r_0536No1: histidinol dehydrogenase (No1) | H2O + L-histidinol + 2 NAD + 7.9365e-06 prot_C5DK34 => 3 H+ + L-histidine + 2 NADH | cytoplasm | - | HIS4 [C5DK34_LACTC] | -
r_0166No1: aldehyde dehydrogenase (2-methylbutanol, NAD) (No1) | 2-methylbutanal + H+ + NADH + 8.0515e-06 prot_C5E209 => 2-methylbutanol + NAD | cytoplasm | - | SFA1 [C5E209_LACTC] | -
r_0678: L-aminoadipate-semialdehyde dehydrogenase (NADPH) | ATP + H+ + L-2-aminoadipate + NADPH => AMP + diphosphate + L-allysine + NADP(+) | cytoplasm | 1.2.1.31, 1.2.1.95, 2.7.8.7 | LYS2 [C5DL66_LACTC] and LYS5 [C5DMR6_LACTC] | -
r_0179No1: aldehyde dehydrogenase (isoamyl alcohol, NAD) (No1) | 3-methylbutanal + H+ + NADH + 8.0515e-06 prot_C5E209 => isoamylol + NAD | cytoplasm | - | SFA1 [C5E209_LACTC] | -
r_0103: acetyl-CoA C-acetyltransferase | 2 acetyl-CoA => acetoacetyl-CoA + CoA | cytoplasm | 2.3.1.9 | ERG10 [C5DIB4_LACTC] | -
r_0103_REV: acetyl-CoA C-acetyltransferase (reversible) | acetoacetyl-CoA + CoA => 2 acetyl-CoA | cytoplasm | 2.3.1.9 | ERG10 [C5DIB4_LACTC] | -
r_0109: acetyl-CoA carboxylase, reaction | acetyl-CoA + ATP + bicarbonate => ADP + H+ + malonyl-CoA + phosphate | cytoplasm | 6.3.4.14 | BPL1 [C5E244_LACTC] and ACC1 [C5DBX3_LACTC] | -
r_0559No1: hydroxymethylglutaryl CoA synthase (No1) | acetoacetyl-CoA + acetyl-CoA + H2O + 0.00066934 prot_C5DIY6 => 3-hydroxy-3-methylglutaryl-CoA + CoA + H+ | cytoplasm | - | ERG13 [C5DIY6_LACTC] | -
r_0558No1: hydroxymethylglutaryl CoA reductase (No1) | 3-hydroxy-3-methylglutaryl-CoA + 2 H+ + 2 NADPH + 0.012077 prot_C5DFP3 => (R)-mevalonate + CoA + 2 NADP(+) | cytoplasm | - | HMG1 [C5DFP3_LACTC] | -
r_0735No1: mevalonate kinase (atp) (No1) | (R)-mevalonate + ATP + 1.2684e-05 prot_C5DF50 => (R)-5-phosphomevalonic acid + ADP + H+ | cytoplasm | - | ERG12 [C5DF50_LACTC] | -
r_0904No1: phosphomevalonate kinase (No1) | (R)-5-phosphomevalonic acid + ATP + 8.1699e-05 prot_C5DF69 => (R)-5-diphosphomevalonic acid + ADP | cytoplasm | - | ERG8 [C5DF69_LACTC] | -
r_0739No1: mevalonate pyrophoshate decarboxylase (No1) | (R)-5-diphosphomevalonic acid + ATP + 5.6689e-05 prot_C5DC24 => ADP + CO2 + isopentenyl diphosphate + phosphate | cytoplasm | - | MVD1 [C5DC24_LACTC] | -
r_0355: dimethylallyltranstransferase | isopentenyl diphosphate + prenyl diphosphate(3-) => diphosphate + geranyl diphosphate | cytoplasm | 2.5.1.1, 2.5.1.10 | ERG20 [C5DKH3_LACTC] | -
r_0462: geranyltranstransferase | geranyl diphosphate + isopentenyl diphosphate => farnesyl diphosphate + diphosphate | cytoplasm | 2.5.1.1, 2.5.1.10 | ERG20 [C5DKH3_LACTC] | -
r_0373: farnesyltranstransferase | farnesyl diphosphate + isopentenyl diphosphate => geranylgeranyl diphosphate + diphosphate | cytoplasm | 2.5.1.-, 2.5.1.1, 2.5.1.10, 2.5.1.29 | BTS1 [C5DIG9_LACTC] | -
r_1012: squalene synthase | 2 farnesyl diphosphate + H+ + NADPH => 2 diphosphate + NADP(+) + squalene | cytoplasm | 2.5.1.21 | ERG9 [C5DKR6_LACTC] | -
r_0667: isopentenyl-diphosphate D-isomerase | isopentenyl diphosphate => prenyl diphosphate(3-) | cytoplasm | 5.3.3.2 | IDI1 [C5DET7_LACTC] | -
r_0667_REV: isopentenyl-diphosphate D-isomerase (reversible) | prenyl diphosphate(3-) => isopentenyl diphosphate | cytoplasm | 5.3.3.2 | IDI1 [C5DET7_LACTC] | -
r_0736No1: mevalonate kinase (ctp) (No1) | (R)-mevalonate + CTP + 1.2684e-05 prot_C5DF50 => (R)-5-phosphomevalonic acid + CDP + H+ | cytoplasm | - | ERG12 [C5DF50_LACTC] | -
r_0795No1: nucleoside diphosphate kinase (No1) | ATP + CDP + 1.0522e-06 prot_C5DCL3 => ADP + CTP | cytoplasm | - | YNK1 [C5DCL3_LACTC] | -
r_0737No1: mevalonate kinase (gtp) (No1) | (R)-mevalonate + GTP + 1.2684e-05 prot_C5DF50 => (R)-5-phosphomevalonic acid + GDP + H+ | cytoplasm | - | ERG12 [C5DF50_LACTC] | -
r_0738No1: mevalonate kinase (UTP) (No1) | (R)-mevalonate + UTP + 1.2684e-05 prot_C5DF50 => (R)-5-phosphomevalonic acid + H+ + UDP | cytoplasm | - | ERG12 [C5DF50_LACTC] | -
r_0165: mitochondrial alcohol dehydrogenase | acetaldehyde + H+ + NADH => ethanol + NAD | mitochondrion | 1.1.1.1 | ADH4 [Lachancea_thermotolerans@Seq_256] or ADH3 [C5DNB7_LACTC] | -
r_0167: aldehyde dehydrogenase (2-methylbutanol, NAD) | 2-methylbutanal + H+ + NADH => 2-methylbutanol + NAD | mitochondrion | 1.1.1.1 | ADH4 [Lachancea_thermotolerans@Seq_256] or ADH3 [C5DNB7_LACTC] | -
r_0170: aldehyde dehydrogenase (2-phenylethanol, NAD) | H+ + NADH + phenylacetaldehyde => 2-phenylethanol + NAD | mitochondrion | 1.1.1.1 | ADH4 [Lachancea_thermotolerans@Seq_256] or ADH3 [C5DNB7_LACTC] | -
r_0171: aldehyde dehydrogenase (2-phenylethanol, NADP) | H+ + NADPH + phenylacetaldehyde => 2-phenylethanol + NADP(+) | cytoplasm | 1.1.1.2 | ADH7 [C5DHX8_LACTC] or ADH6 [YMR318C] | -
r_0172: aldehyde dehydrogenase (3-aminopropanal, NAD) | 3-aminopropanal + H2O + NAD => beta-alanine + 2 H+ + NADH | cytoplasm | 1.2.1.3 | HFD1 [C5DGE1_LACTC] or ALD3 [YMR169C] or ALD2 [C5DL36_LACTC] | -
r_0843: pantothenate synthase | (R)-pantoate + ATP + beta-alanine => (R)-pantothenate + AMP + diphosphate + H+ | cytoplasm | 6.3.2.1 | PAN6 [YIL145C] | -
r_0174: aldehyde dehydrogenase (acetylaldehyde, NAD) | acetaldehyde + H2O + NAD => acetate + 2 H+ + NADH | mitochondrion | 1.2.1.5 | ALD4 [YOR374W] | -
r_0113No1: acetyl-CoA synthetase (No1) | acetate [mitochondrion] + ATP [mitochondrion] + CoA [mitochondrion] + 2.9551e-08 prot_C5DMS2 [cytoplasm] => acetyl-CoA [mitochondrion] + AMP [mitochondrion] + diphosphate [mitochondrion] | several | - | ACS1 [C5DMS2_LACTC] | -
r_0025: 2-isopropylmalate synthase | 3-methyl-2-oxobutanoate + acetyl-CoA + H2O => 2-isopropylmalate + CoA + H+ | mitochondrion | 2.3.3.13 | LEU4 [C5DGX9_LACTC] | -
r_0104: acetyl-CoA C-acetyltransferase | 2 acetyl-CoA => acetoacetyl-CoA + CoA | mitochondrion | 2.3.1.9 | ERG10 [C5DIB4_LACTC] | -
r_0104_REV: acetyl-CoA C-acetyltransferase (reversible) | acetoacetyl-CoA + CoA => 2 acetyl-CoA | mitochondrion | 2.3.1.9 | ERG10 [C5DIB4_LACTC] | -
r_0108: acetyl-Coa carboxylase | acetyl-CoA + ATP + bicarbonate => ADP + H+ + malonyl-CoA + phosphate | mitochondrion | 6.3.4.14, 6.4.1.2 | HFA1 [YMR207C] | -
r_0300: citrate synthase | acetyl-CoA + H2O + oxaloacetate => citrate + CoA + H+ | mitochondrion | 2.3.3.1 | CIT1 [C5E3E0_LACTC] | -
r_0302: citrate to cis-aconitate(3-) | citrate => cis-aconitate + H2O | mitochondrion | 4.2.1.3 | ACO1 [YLR304C] | -
r_0280: cis-aconitate(3-) to isocitrate | cis-aconitate + H2O => isocitrate | mitochondrion | 4.2.1.3 | ACO1 [YLR304C] | -
r_0658: isocitrate dehydrogenase (NAD+) | isocitrate + NAD => 2-oxoglutarate + CO2 + NADH | mitochondrion | 1.1.1.41 | IDH1 [C5DMM8_LACTC] and IDH2 [C5DJB4_LACTC] | -
r_0664No1: isoleucine transaminase (No1) | 2-oxoglutarate [mitochondrion] + L-isoleucine [mitochondrion] + 2.584e-07 prot_C5DFQ6 [cytoplasm] => (S)-3-methyl-2-oxopentanoate [mitochondrion] + L-glutamate [mitochondrion] | several | - | BAT1 [C5DFQ6_LACTC] | -
r_0664_REVNo1: isoleucine transaminase (reversible) (No1) | (S)-3-methyl-2-oxopentanoate [mitochondrion] + L-glutamate [mitochondrion] + 2.584e-07 prot_C5DFQ6 [cytoplasm] => 2-oxoglutarate [mitochondrion] + L-isoleucine [mitochondrion] | several | - | BAT1 [C5DFQ6_LACTC] | -
r_0682No1: L-erythro-4-hydroxyglutamate:2-oxoglutarate aminotransferase (No1) | 2-oxoglutarate [mitochondrion] + erythro-4-hydroxy-L-glutamic acid [mitochondrion] + 8.6266e-07 prot_C5DGI0 [cytoplasm] => 4-hydroxy-2-oxoglutarate [mitochondrion] + L-glutamate [mitochondrion] | several | - | AAT1 [C5DGI0_LACTC] | -
r_0118: acteylornithine transaminase | 2-acetamido-5-oxopentanoate + L-glutamate => 2-oxoglutarate + N(2)-acetyl-L-ornithine | mitochondrion | 2.6.1.11 | ARG8 [C5DJV6_LACTC] | -
r_0700No1: leucine transaminase (No1) | 2-oxoglutarate [mitochondrion] + L-leucine [mitochondrion] + 3.0933e-07 prot_C5DFQ6 [cytoplasm] => 4-methyl-2-oxopentanoate [mitochondrion] + L-glutamate [mitochondrion] | several | - | BAT1 [C5DFQ6_LACTC] | -
r_0700_REVNo1: leucine transaminase (reversible) (No1) | 4-methyl-2-oxopentanoate [mitochondrion] + L-glutamate [mitochondrion] + 2.584e-07 prot_C5DFQ6 [cytoplasm] => 2-oxoglutarate [mitochondrion] + L-leucine [mitochondrion] | several | - | BAT1 [C5DFQ6_LACTC] | -
r_0832No1: oxoglutarate dehydrogenase (lipoamide) (No1) | 2-oxoglutarate [mitochondrion] + H+ [mitochondrion] + lipoamide [mitochondrion] + 4.2801e-07 prot_C5DBI9 [cytoplasm] + 4.2801e-07 prot_C5DMI7 [cytoplasm] + 4.2801e-07 prot_C5DMW4 [cytoplasm] => CO2 [mitochondrion] + S(8)-succinyldihydrolipoamide [mitochondrion] | several | - | KGD2 [C5DMW4_LACTC] and LPD1 [C5DBI9_LACTC] and KGD1 [C5DMI7_LACTC] | -
r_0831No1: oxoglutarate dehydrogenase (dihydrolipoamide S-succinyltransferase) (No1) | CoA [mitochondrion] + S(8)-succinyldihydrolipoamide [mitochondrion] + 3.0899e-07 prot_C5DBI9 [cytoplasm] + 3.0899e-07 prot_C5DMI7 [cytoplasm] + 3.0899e-07 prot_C5DMW4 [cytoplasm] => dihydrolipoamide [mitochondrion] + succinyl-CoA [mitochondrion] | several | - | KGD2 [C5DMW4_LACTC] and LPD1 [C5DBI9_LACTC] and KGD1 [C5DMI7_LACTC] | -
arm_r_0505: glycine-cleavage complex (lipoamide) (arm) | dihydrolipoamide + NAD => pmet_r_0505 | mitochondrion | - | (GCV3 [C5DFY8_LACTC] and GCV1 [C5DEC3_LACTC] and LPD1 [C5DBI9_LACTC] and GCV2 [C5E278_LACTC]) or (KGD2 [C5DMW4_LACTC] and LPD1 [C5DBI9_LACTC] and KGD1 [C5DMI7_LACTC]) | -
r_0505No1: glycine-cleavage complex (lipoamide) (No1) | 3.0899e-07 prot_C5DBI9 [cytoplasm] + 3.0899e-07 prot_C5DEC3 [cytoplasm] + 3.0899e-07 prot_C5DFY8 [cytoplasm] + 3.0899e-07 prot_C5E278 [cytoplasm] + pmet_r_0505 [mitochondrion] => H+ [mitochondrion] + lipoamide [mitochondrion] + NADH [mitochondrion] | several | - | GCV3 [C5DFY8_LACTC] and GCV1 [C5DEC3_LACTC] and LPD1 [C5DBI9_LACTC] and GCV2 [C5E278_LACTC] | -
r_0504No1: glycine-cleavage complex (lipoamide) (No1) | H+ [mitochondrion] + L-glycine [mitochondrion] + lipoamide [mitochondrion] + 4.2801e-07 prot_C5DBI9 [cytoplasm] + 4.2801e-07 prot_C5DEC3 [cytoplasm] + 4.2801e-07 prot_C5DFY8 [cytoplasm] + 4.2801e-07 prot_C5E278 [cytoplasm] => CO2 [mitochondrion] + S(8)-aminomethyldihydrolipoamide [mitochondrion] | several | - | GCV3 [C5DFY8_LACTC] and GCV1 [C5DEC3_LACTC] and LPD1 [C5DBI9_LACTC] and GCV2 [C5E278_LACTC] | -
r_0509No1: glycine-cleavage system (lipoamide) (No1) | S(8)-aminomethyldihydrolipoamide [mitochondrion] + THF [mitochondrion] + 3.0899e-07 prot_C5DBI9 [cytoplasm] + 3.0899e-07 prot_C5DEC3 [cytoplasm] + 3.0899e-07 prot_C5DFY8 [cytoplasm] + 3.0899e-07 prot_C5E278 [cytoplasm] => 5,10-methylenetetrahydrofolate [mitochondrion] + ammonium [mitochondrion] + dihydrolipoamide [mitochondrion] | several | - | GCV3 [C5DFY8_LACTC] and GCV1 [C5DEC3_LACTC] and LPD1 [C5DBI9_LACTC] and GCV2 [C5E278_LACTC] | -
r_0063No1: 3-methyl-2-oxobutanoate hydroxymethyltransferase (No1) | 3-methyl-2-oxobutanoate [mitochondrion] + 5,10-methylenetetrahydrofolate [mitochondrion] + H2O [mitochondrion] + 0.00035476 prot_C5DIL6 [cytoplasm] => 2-dehydropantoate [mitochondrion] + THF [mitochondrion] | several | - | ECM31 [C5DIL6_LACTC] | -
r_0501No1: glycine cleavage system (No1) | L-glycine [mitochondrion] + NAD [mitochondrion] + THF [mitochondrion] + 3.0899e-07 prot_C5DBI9 [cytoplasm] + 3.0899e-07 prot_C5DEC3 [cytoplasm] + 3.0899e-07 prot_C5DFY8 [cytoplasm] + 3.0899e-07 prot_C5E278 [cytoplasm] => 5,10-methylenetetrahydrofolate [mitochondrion] + ammonium [mitochondrion] + CO2 [mitochondrion] + NADH [mitochondrion] | several | - | GCV3 [C5DFY8_LACTC] and GCV1 [C5DEC3_LACTC] and LPD1 [C5DBI9_LACTC] and GCV2 [C5E278_LACTC] | -
r_0503_REVNo1: glycine hydroxymethyltransferase (reversible) (No1) | 5,10-methylenetetrahydrofolate [mitochondrion] + H2O [mitochondrion] + L-glycine [mitochondrion] + 1.7581e-05 prot_C5DNN2 [cytoplasm] => L-serine [mitochondrion] + THF [mitochondrion] | several | - | SHM1 [C5DNN2_LACTC] | -
r_0503No1: glycine hydroxymethyltransferase (No1) | L-serine [mitochondrion] + THF [mitochondrion] + 1.8519e-05 prot_C5DNN2 [cytoplasm] => 5,10-methylenetetrahydrofolate [mitochondrion] + H2O [mitochondrion] + L-glycine [mitochondrion] | several | - | SHM1 [C5DNN2_LACTC] | -
r_0081No1: 5-aminolevulinate synthase (No1) | H+ [mitochondrion] + L-glycine [mitochondrion] + succinyl-CoA [mitochondrion] + 0.00042215 prot_C5DI86 [cytoplasm] => 5-aminolevulinate [mitochondrion] + CO2 [mitochondrion] + CoA [mitochondrion] | several | - | HEM1 [C5DI86_LACTC] | -
r_0506No1: glycine-cleavage complex (lipoylprotein) (No1) | H+ [mitochondrion] + L-glycine [mitochondrion] + lipoylprotein [mitochondrion] + 3.0899e-07 prot_C5DBI9 [cytoplasm] + 3.0899e-07 prot_C5DEC3 [cytoplasm] + 3.0899e-07 prot_C5DFY8 [cytoplasm] + 3.0899e-07 prot_C5E278 [cytoplasm] => CO2 [mitochondrion] + S(8)-aminomethyldihydrolipoylprotein [mitochondrion] | several | - | GCV3 [C5DFY8_LACTC] and GCV1 [C5DEC3_LACTC] and LPD1 [C5DBI9_LACTC] and GCV2 [C5E278_LACTC] | -
r_0507No1: glycine-cleavage complex (lipoylprotein) (No1) | S(8)-aminomethyldihydrolipoylprotein [mitochondrion] + THF [mitochondrion] + 3.0899e-07 prot_C5DBI9 [cytoplasm] + 3.0899e-07 prot_C5DEC3 [cytoplasm] + 3.0899e-07 prot_C5DFY8 [cytoplasm] + 3.0899e-07 prot_C5E278 [cytoplasm] => 5,10-methylenetetrahydrofolate [mitochondrion] + ammonium [mitochondrion] + dihydrolipoylprotein [mitochondrion] | several | - | GCV3 [C5DFY8_LACTC] and GCV1 [C5DEC3_LACTC] and LPD1 [C5DBI9_LACTC] and GCV2 [C5E278_LACTC] | -
r_0508No1: glycine-cleavage complex (lipoylprotein) (No1) | dihydrolipoylprotein [mitochondrion] + NAD [mitochondrion] + 3.0899e-07 prot_C5DBI9 [cytoplasm] + 3.0899e-07 prot_C5DEC3 [cytoplasm] + 3.0899e-07 prot_C5DFY8 [cytoplasm] + 3.0899e-07 prot_C5E278 [cytoplasm] => H+ [mitochondrion] + lipoylprotein [mitochondrion] + NADH [mitochondrion] | several | - | GCV3 [C5DFY8_LACTC] and GCV1 [C5DEC3_LACTC] and LPD1 [C5DBI9_LACTC] and GCV2 [C5E278_LACTC] | -
r_0505No2: glycine-cleavage complex (lipoamide) (No2) | 3.0899e-07 prot_C5DBI9 [cytoplasm] + pmet_r_0505 [mitochondrion] + 3.0899e-07 prot_C5DMI7 [cytoplasm] + 3.0899e-07 prot_C5DMW4 [cytoplasm] => H+ [mitochondrion] + lipoamide [mitochondrion] + NADH [mitochondrion] | several | - | KGD2 [C5DMW4_LACTC] and LPD1 [C5DBI9_LACTC] and KGD1 [C5DMI7_LACTC] | -
r_1022No1: succinate-CoA ligase (ADP-forming) (No1) | ADP [mitochondrion] + phosphate [mitochondrion] + succinyl-CoA [mitochondrion] + 1.382e-06 prot_C5DLP8 [cytoplasm] + 1.382e-06 prot_C5E1Z5 [cytoplasm] => ATP [mitochondrion] + CoA [mitochondrion] + succinate [mitochondrion] | several | - | LSC2 [C5E1Z5_LACTC] and LSC1 [C5DLP8_LACTC] | -
arm_r_1021: succinate dehydrogenase (ubiquinone-6) (arm) | succinate + ubiquinone-6 => pmet_r_1021 | mitochondrion | - | (SDH4 [C5DL04_LACTC] and YJL045W and SDH3 [C5DGD0_LACTC] and SDH2 [C5DHN3_LACTC]) or (SDH4 [C5DL04_LACTC] and SDH3 [C5DGD0_LACTC] and SDH1 [C5DMB5_LACTC] and SDH2 [C5DHN3_LACTC]) or (SHH4 [YLR164W] and YJL045W and SDH3 [C5DGD0_LACTC] and SDH2 [C5DHN3_LACTC]) | -
r_1021No1: succinate dehydrogenase (ubiquinone-6) (No1) | pmet_r_1021 [mitochondrion] + 1.6633e-06 prot_C5DGD0 [cytoplasm] + 1.6633e-06 prot_C5DHN3 [cytoplasm] + 1.6633e-06 prot_C5DL04 [cytoplasm] => fumarate [mitochondrion] + ubiquinol-6 [mitochondrion] | several | - | SDH4 [C5DL04_LACTC] and SDH3 [C5DGD0_LACTC] and SDH2 [C5DHN3_LACTC] | -
r_0451: fumarase | fumarate + H2O => (S)-malate | mitochondrion | 4.2.1.2 | FUM1 [C5DER4_LACTC] | -
r_0451_REV: fumarase (reversible) | (S)-malate => fumarate + H2O | mitochondrion | 4.2.1.2 | FUM1 [C5DER4_LACTC] | -
arm_r_1021_REV: succinate dehydrogenase (ubiquinone-6) (reversible) (arm) | fumarate + ubiquinol-6 => pmet_r_1021_REV | mitochondrion | - | (SDH4 [C5DL04_LACTC] and YJL045W and SDH3 [C5DGD0_LACTC] and SDH2 [C5DHN3_LACTC]) or (SDH4 [C5DL04_LACTC] and SDH3 [C5DGD0_LACTC] and SDH1 [C5DMB5_LACTC] and SDH2 [C5DHN3_LACTC]) or (SHH4 [YLR164W] and YJL045W and SDH3 [C5DGD0_LACTC] and SDH2 [C5DHN3_LACTC]) | -
r_1021_REVNo1: succinate dehydrogenase (ubiquinone-6) (reversible) (No1) | 3.4897e-06 prot_C5DGD0 [cytoplasm] + 3.4897e-06 prot_C5DHN3 [cytoplasm] + 3.4897e-06 prot_C5DL04 [cytoplasm] + pmet_r_1021_REV [mitochondrion] => succinate [mitochondrion] + ubiquinone-6 [mitochondrion] | several | - | SDH4 [C5DL04_LACTC] and SDH3 [C5DGD0_LACTC] and SDH2 [C5DHN3_LACTC] | -
r_1021_REVNo2: succinate dehydrogenase (ubiquinone-6) (reversible) (No2) | 3.4897e-06 prot_C5DGD0 [cytoplasm] + 3.4897e-06 prot_C5DHN3 [cytoplasm] + 3.4897e-06 prot_C5DL04 [cytoplasm] + 3.4897e-06 prot_C5DMB5 [cytoplasm] + pmet_r_1021_REV [mitochondrion] => succinate [mitochondrion] + ubiquinone-6 [mitochondrion] | several | - | SDH4 [C5DL04_LACTC] and SDH3 [C5DGD0_LACTC] and SDH1 [C5DMB5_LACTC] and SDH2 [C5DHN3_LACTC] | -
r_1021_REVNo3: succinate dehydrogenase (ubiquinone-6) (reversible) (No3) | 3.4897e-06 prot_C5DGD0 [cytoplasm] + 3.4897e-06 prot_C5DHN3 [cytoplasm] + pmet_r_1021_REV [mitochondrion] => succinate [mitochondrion] + ubiquinone-6 [mitochondrion] | several | - | SDH3 [C5DGD0_LACTC] and SDH2 [C5DHN3_LACTC] | -
r_0713No1: malate dehydrogenase (No1) | (S)-malate [mitochondrion] + NAD [mitochondrion] + 1.5432e-05 prot_C5DDI2 [cytoplasm] => H+ [mitochondrion] + NADH [mitochondrion] + oxaloacetate [mitochondrion] | several | - | MDH1 [C5DDI2_LACTC] | -
r_0217No1: aspartate transaminase (No1) | L-glutamate [mitochondrion] + oxaloacetate [mitochondrion] + 4.8393e-07 prot_C5DGI0 [cytoplasm] => 2-oxoglutarate [mitochondrion] + L-aspartate [mitochondrion] | several | - | AAT1 [C5DGI0_LACTC] | -
r_1088No1: valine transaminase, mitochondiral (No1) | 2-oxoglutarate [mitochondrion] + L-valine [mitochondrion] + 2.2474e-07 prot_C5DFQ6 [cytoplasm] => 3-methyl-2-oxobutanoate [mitochondrion] + L-glutamate [mitochondrion] | several | - | BAT1 [C5DFQ6_LACTC] | -
r_1088_REVNo1: valine transaminase, mitochondiral (reversible) (No1) | 3-methyl-2-oxobutanoate [mitochondrion] + L-glutamate [mitochondrion] + 2.584e-07 prot_C5DFQ6 [cytoplasm] => 2-oxoglutarate [mitochondrion] + L-valine [mitochondrion] | several | - | BAT1 [C5DFQ6_LACTC] | -
r_0480: glutamyl-tRNA synthetase | ATP + L-glutamate + tRNA(Glu) => AMP + diphosphate + Glu-tRNA(Glu) | mitochondrion | 6.1.1.17 | MSE1 [C5DG68_LACTC] | -
arm_r_0761: N-acteylglutamate synthase (arm) | acetyl-CoA + L-glutamate => pmet_r_0761 | mitochondrion | - | ARG2 [C5E341_LACTC] or ARG7 [ARGJ_LACTC] | -
r_0761No1: N-acteylglutamate synthase (No1) | pmet_r_0761 [mitochondrion] + 0.0012626 prot_C5E341 [cytoplasm] => CoA [mitochondrion] + H+ [mitochondrion] + N-acetyl-L-glutamate [mitochondrion] | several | - | ARG2 [C5E341_LACTC] | -
r_0115: acetylglutamate kinase | ATP + N-acetyl-L-glutamate => ADP + N-acetyl-L-gamma-glutamyl phosphate | mitochondrion | 1.2.1.38, 2.7.2.8 | ARG5,6 [C5DBQ6_LACTC] | -
r_0759: N-acetyl-g-glutamyl-phosphate reductase | H+ + N-acetyl-L-gamma-glutamyl phosphate + NADPH => 2-acetamido-5-oxopentanoate + NADP(+) + phosphate | mitochondrion | 1.2.1.38, 2.7.2.8 | ARG5,6 [C5DBQ6_LACTC] | -
r_0175: aldehyde dehydrogenase (acetylaldehyde, NADP) | acetaldehyde + H2O + NADP(+) => acetate + 2 H+ + NADPH | mitochondrion | 1.2.1.5 | ALD5 [C5DFX3_LACTC] or ALD4 [YOR374W] | -
r_0178: aldehyde dehydrogenase (indole-3-acetaldehyde, NADP) | H2O + indol-3-ylacetaldehyde + NADP(+) => 2 H+ + indole-3-acetate + NADPH | mitochondrion | 1.2.1.5 | ALD5 [C5DFX3_LACTC] or ALD4 [YOR374W] | -
r_2131No1: isocitrate dehydrogenase (No1) | isocitrate [mitochondrion] + NADP(+) [mitochondrion] + 4.7646e-06 prot_C5E3B7 [cytoplasm] => 2-oxoglutarate [mitochondrion] + CO2 [mitochondrion] + NADPH [mitochondrion] | several | - | IDP1 [C5E3B7_LACTC] | -
arm_r_0761_REV: N-acteylglutamate synthase (reversible) (arm) | CoA + H+ + N-acetyl-L-glutamate => pmet_r_0761_REV | mitochondrion | - | ARG2 [C5E341_LACTC] or ARG7 [ARGJ_LACTC] | -
r_0761_REVNo1: N-acteylglutamate synthase (reversible) (No1) | 0.00035613 prot_C5E341 [cytoplasm] + pmet_r_0761_REV [mitochondrion] => acetyl-CoA [mitochondrion] + L-glutamate [mitochondrion] | several | - | ARG2 [C5E341_LACTC] | -
r_0560No1: hydroxymethylglutaryl CoA synthase (No1) | acetoacetyl-CoA [mitochondrion] + acetyl-CoA [mitochondrion] + H2O [mitochondrion] + 0.00066934 prot_C5DIY6 [cytoplasm] => 3-hydroxy-3-methylglutaryl-CoA [mitochondrion] + CoA [mitochondrion] + H+ [mitochondrion] | several | - | ERG13 [C5DIY6_LACTC] | -
r_0818No1: ornithine transacetylase (No1) | L-glutamate [mitochondrion] + N(2)-acetyl-L-ornithine [mitochondrion] + 0.0012626 prot_C5DCN3 [cytoplasm] => N-acetyl-L-glutamate [mitochondrion] + ornithine [mitochondrion] | several | - | ARG7 [ARGJ_LACTC] | -
r_0761_REVNo2: N-acteylglutamate synthase (reversible) (No2) | 0.00035613 prot_C5DCN3 [cytoplasm] + pmet_r_0761_REV [mitochondrion] => acetyl-CoA [mitochondrion] + L-glutamate [mitochondrion] | several | - | ARG7 [ARGJ_LACTC] | -
r_0761No2: N-acteylglutamate synthase (No2) | pmet_r_0761 [mitochondrion] + 0.0012626 prot_C5DCN3 [cytoplasm] => CoA [mitochondrion] + H+ [mitochondrion] + N-acetyl-L-glutamate [mitochondrion] | several | - | ARG7 [ARGJ_LACTC] | -
r_0713_REVNo1: malate dehydrogenase (reversible) (No1) | H+ [mitochondrion] + NADH [mitochondrion] + oxaloacetate [mitochondrion] + 3.2413e-08 prot_C5DDI2 [cytoplasm] => (S)-malate [mitochondrion] + NAD [mitochondrion] | several | - | MDH1 [C5DDI2_LACTC] | -
r_1021No2: succinate dehydrogenase (ubiquinone-6) (No2) | pmet_r_1021 [mitochondrion] + 1.6633e-06 prot_C5DGD0 [cytoplasm] + 1.6633e-06 prot_C5DHN3 [cytoplasm] + 1.6633e-06 prot_C5DL04 [cytoplasm] + 1.6633e-06 prot_C5DMB5 [cytoplasm] => fumarate [mitochondrion] + ubiquinol-6 [mitochondrion] | several | - | SDH4 [C5DL04_LACTC] and SDH3 [C5DGD0_LACTC] and SDH1 [C5DMB5_LACTC] and SDH2 [C5DHN3_LACTC] | -
r_1021No3: succinate dehydrogenase (ubiquinone-6) (No3) | pmet_r_1021 [mitochondrion] + 1.6633e-06 prot_C5DGD0 [cytoplasm] + 1.6633e-06 prot_C5DHN3 [cytoplasm] => fumarate [mitochondrion] + ubiquinol-6 [mitochondrion] | several | - | SDH3 [C5DGD0_LACTC] and SDH2 [C5DHN3_LACTC] | -
r_0280_REV: cis-aconitate(3-) to isocitrate (reversible) | isocitrate => cis-aconitate + H2O | mitochondrion | 4.2.1.3 | ACO1 [YLR304C] | -
r_0302_REV: citrate to cis-aconitate(3-) (reversible) | cis-aconitate + H2O => citrate | mitochondrion | 4.2.1.3 | ACO1 [YLR304C] | -
r_0176: aldehyde dehydrogenase (indole-3-acetaldehyde, NAD) | H2O + indol-3-ylacetaldehyde + NAD => 2 H+ + indole-3-acetate + NADH | mitochondrion | 1.2.1.5 | ALD4 [YOR374W] | -
r_0180: aldehyde dehydrogenase (isoamyl alcohol, NAD) | 3-methylbutanal + H+ + NADH => isoamylol + NAD | mitochondrion | 1.1.1.1 | ADH4 [Lachancea_thermotolerans@Seq_256] or ADH3 [C5DNB7_LACTC] | -
r_0183: aldehyde dehydrogenase (isobutyl alcohol, NAD) | H+ + isobutyraldehyde + NADH => isobutanol + NAD | mitochondrion | 1.1.1.1 | ADH4 [Lachancea_thermotolerans@Seq_256] or ADH3 [C5DNB7_LACTC] | -
r_0185: aldehyde dehydrogenase (phenylacetaldehyde, NAD) | H2O + NAD + phenylacetaldehyde => 2 H+ + NADH + phenylacetic acid | cytoplasm | 1.2.1.3 | ALD3 [YMR169C] or ALD2 [C5DL36_LACTC] | -
r_0187: aldehyde dehydrogenase (tryptophol, NAD) | H+ + indol-3-ylacetaldehyde + NADH => NAD + tryptophol | mitochondrion | 1.1.1.1 | ADH4 [Lachancea_thermotolerans@Seq_256] or ADH3 [C5DNB7_LACTC] | -
r_0201: Aminobutyraldehyde dehydrogenase | 4-aminobutanal + H2O + NAD => gamma-aminobutyrate + 2 H+ + NADH | mitochondrion | 1.2.1.5 | ALD4 [YOR374W] | -
r_0242: C-5 sterol desaturase | episterol + H+ + NADPH + oxygen => ergosta-5,7,24(28)-trien-3beta-ol + 2 H2O + NADP(+) | cytoplasm | 1.14.19.20 | ERG3 [C5DNM3_LACTC] | -
r_0312: cysteine synthase | hydrogen sulfide + O-acetyl-L-serine => acetate + H+ + L-cysteine | cytoplasm | 2.5.1.47, 2.5.1.49 | MET17 [C5DGA4_LACTC] | -
r_0311: cystathionine gamma-synthase | L-cysteine + O-acetyl-L-homoserine => acetate + H+ + L-cystathionine | cytoplasm | 2.5.1.48 | STR2 [YJR130C] | -
r_0308: cystathionine b-lyase | H2O + L-cystathionine => ammonium + L-homocysteine + pyruvate | cytoplasm | 4.4.1.8 | STR3 [C5DHS0_LACTC] | -
r_0085: 5-methyltetrahydropteroyltriglutamate-homocysteine S-methyltransferase | 5-methyltetrahydropteroyltri-L-glutamic acid + L-homocysteine => L-methionine + tetrahydropteroyltri-L-glutamic acid | cytoplasm | 2.1.1.14 | MET6 [C5DE81_LACTC] | -
r_0726No1: methionine adenosyltransferase (No1) | ATP + H2O + L-methionine + 7.21501e-10 prot_C5DK50 => diphosphate + phosphate + S-adenosyl-L-methionine | cytoplasm | - | SAM2 [C5DK50_LACTC] | -
r_0544: homocysteine S-methyltransferase | L-homocysteine + S-adenosyl-L-methionine => H+ + L-methionine + S-adenosyl-L-homocysteine | cytoplasm | 2.1.1.10 | MHT1 [YLL062C] or SAM4 [C5DDU4_LACTC] | -
r_1082: uroporphyrinogen methyltransferase | 2 S-adenosyl-L-methionine + uroporphyrinogen III => H+ + precorrin-2 + 2 S-adenosyl-L-homocysteine | cytoplasm | 2.1.1.107 | MET1 [C5DJK7_LACTC] | -
r_0998: sirohydrochlorin dehydrogenase | NAD + precorrin-2 => H+ + NADH + sirohydrochlorin | cytoplasm | 1.3.1.76, 4.99.1.4 | MET8 [C5E2Q3_LACTC] | -
r_0999: sirohydrochlorin ferrochetalase | iron(2+) + sirohydrochlorin => 3 H+ + siroheme | cytoplasm | 1.3.1.76, 4.99.1.4 | MET8 [C5E2Q3_LACTC] | -
r_0986No1: S-adenosyl-methionine delta-24-sterol-c-methyltransferase (No1) | S-adenosyl-L-methionine + zymosterol + 0.025253 prot_C5DLV3 => fecosterol + H+ + S-adenosyl-L-homocysteine | cytoplasm | - | ERG6 [C5DLV3_LACTC] | -
r_0727: methionine synthase | 5-methyltetrahydrofolate + L-homocysteine => H+ + L-methionine + THF | cytoplasm | 2.1.1.14 | MET6 [C5DE81_LACTC] | -
r_0440: FMN adenylyltransferase | ATP + FMN + H+ => diphosphate + FAD | cytoplasm | 2.7.7.2 | FAD1 [C5DEE6_LACTC] | -
r_0463: glucan 1,4-alpha-glucosidase | glycogen + H2O => D-glucose | cytoplasm | 2.4.1.25, 3.2.1.33 | GDB1 [C5DB95_LACTC] | -
arm_r_0534: hexokinase (D-glucose:ATP) (arm) | ATP + D-glucose => pmet_r_0534 | cytoplasm | - | YLR446W [C5DFN3_LACTC] or GLK1 [YCL040W] or HXK1 [YFR053C] or HXK2 [C5DLG0_LACTC] | -
r_0534No1: hexokinase (D-glucose:ATP) (No1) | 4.9781e-06 prot_C5DFN3 + pmet_r_0534 => ADP + D-glucose 6-phosphate + H+ | cytoplasm | - | YLR446W [C5DFN3_LACTC] | -
r_0534No2: hexokinase (D-glucose:ATP) (No2) | 4.9781e-06 prot_C5DLG0 + pmet_r_0534 => ADP + D-glucose 6-phosphate + H+ | cytoplasm | - | - | -
r_0473: glutamate-5-semialdehyde dehydrogenase | H+ + L-gamma-glutamyl phosphate + NADPH => L-glutamic 5-semialdehyde + NADP(+) + phosphate | cytoplasm | 1.2.1.41 | PRO2 [C5DG37_LACTC] | -
r_0525: GTP cyclohydrolase II | GTP + 3 H2O => 2,5-diamino-4-hydroxy-6-(5-phosphoribosylamino)pyrimidine + diphosphate + formate + 2 H+ | cytoplasm | 3.5.4.25 | RIB1 [C5DIR3_LACTC] | -
r_0661: isocitrate dehydrogenase (NADP+), peroxisomal | isocitrate + NADP(+) => 2-oxoglutarate + CO2 + NADPH | peroxisome | 1.1.1.42 | IDP3 [YNL009W] | -
r_0675: L-allo-threonine aldolase | L-allothreonine => acetaldehyde + L-glycine | cytoplasm | 4.1.2.48 | GLY1 [C5DDR4_LACTC] | -
r_0812: O-acetylhomoserine (thiol)-lyase | methanethiol + O-acetyl-L-homoserine => acetate + H+ + L-methionine | cytoplasm | 2.5.1.47, 2.5.1.49 | MET17 [C5DGA4_LACTC] | -
r_0813: O-acetylhomoserine (thiol)-lyase | hydrogen sulfide + O-acetyl-L-homoserine => acetate + H+ + L-homocysteine | cytoplasm | 2.5.1.47, 2.5.1.49 | MET17 [C5DGA4_LACTC] | -
r_1010: squalene epoxidase (NAD) | H+ + NADH + oxygen + squalene => (S)-2,3-epoxysqualene + H2O + NAD | endoplasmic reticulum | 1.14.14.17 | ERG1 [C5DCK4_LACTC] | -
r_1011: squalene epoxidase (NADP) | H+ + NADPH + oxygen + squalene => (S)-2,3-epoxysqualene + H2O + NADP(+) | endoplasmic reticulum | 1.14.14.17 | ERG1 [C5DCK4_LACTC] | -
r_1047: trans-pentaprenyltranstransferase | isopentenyl diphosphate + pentaprenyl diphosphate => diphosphate + hexaprenyl diphosphate | mitochondrion | 2.5.1.- | COQ1 [C5DNE8_LACTC] | -
r_0555No1: hydroxybenzoate octaprenyltransferase (No1) | 4-hydroxybenzoate [mitochondrion] + hexaprenyl diphosphate [mitochondrion] + 0.036619 prot_C5DC20 [cytoplasm] => 3-hexaprenyl-4-hydroxybenzoic acid [mitochondrion] + diphosphate [mitochondrion] | several | - | COQ2 [C5DC20_LACTC] | -
r_2234: peroxisomal acyl-CoA thioesterase (16:1) | H2O + palmitoleoyl-CoA(4-) => CoA + H+ + palmitoleate | peroxisome | 3.1.2.2 | TES1 [C5DCA5_LACTC] | -
r_2235: peroxisomal acyl-CoA thioesterase (18:1) | H2O + oleoyl-CoA => CoA + H+ + oleate | peroxisome | 3.1.2.2 | TES1 [C5DCA5_LACTC] | -
r_2242: acyl-CoA oxidase (palmitoleoyl-CoA) | oxygen + palmitoleoyl-CoA(4-) => hydrogen peroxide + trans-2,cis-9-hexadecadienoyl-CoA | peroxisome | 1.3.3.6 | POX1 [C5DLM7_LACTC] | -
r_2245: acyl-CoA oxidase (oleoyl-CoA) | oleoyl-CoA + oxygen => hydrogen peroxide + trans-2,cis-9-octadecadienoyl-CoA | peroxisome | 1.3.3.6 | POX1 [C5DLM7_LACTC] | -
r_2283: acetyl-CoA C-acyltransferase (acetyl-CoA) | CoA + acetoacetyl-CoA => 2 acetyl-CoA | peroxisome | 2.3.1.16 | POT1 [C5DH19_LACTC] | -
r_2284: acetyl-CoA C-acyltransferase (butanoyl-CoA) | CoA + 3-oxohexanoyl-CoA => acetyl-CoA + butanoyl-CoA | peroxisome | 2.3.1.16 | POT1 [C5DH19_LACTC] | -
r_2232: peroxisomal acyl-CoA thioesterase (4:0) | H2O + butanoyl-CoA => CoA + H+ + butyrate | peroxisome | 3.1.2.2 | TES1 [C5DCA5_LACTC] | -
r_2236: acyl-CoA oxidase (butanoyl-CoA) | oxygen + butanoyl-CoA => hydrogen peroxide + but-2-enoyl-CoA | peroxisome | 1.3.3.6 | POX1 [C5DLM7_LACTC] | -
r_2285: acetyl-CoA C-acyltransferase (hexanoyl-CoA) | CoA + 3-oxooctanoyl-CoA => acetyl-CoA + hexanoyl-CoA | peroxisome | 2.3.1.16 | POT1 [C5DH19_LACTC] | -
r_2233: peroxisomal acyl-CoA thioesterase (6:0) | H2O + hexanoyl-CoA => CoA + H+ + hexanoate | peroxisome | 3.1.2.2 | TES1 [C5DCA5_LACTC] | -
r_2237: acyl-CoA oxidase (hexanoyl-CoA) | oxygen + hexanoyl-CoA => hydrogen peroxide + trans-hex-2-enoyl-CoA | peroxisome | 1.3.3.6 | POX1 [C5DLM7_LACTC] | -
r_2286: acetyl-CoA C-acyltransferase (stearoyl-CoA) | CoA + 3-oxoicosanoyl-CoA => acetyl-CoA + stearoyl-CoA | peroxisome | 2.3.1.16 | POT1 [C5DH19_LACTC] | -
r_0124: acyl-CoA oxidase (octadecanoyl-CoA) | oxygen + stearoyl-CoA => hydrogen peroxide + trans-octadec-2-enoyl-CoA | peroxisome | 1.3.3.6 | POX1 [C5DLM7_LACTC] | -
r_0849: peroxisomal acyl-CoA thioesterase | H2O + stearoyl-CoA => CoA + H+ + stearate | peroxisome | 3.1.2.2 | TES1 [C5DCA5_LACTC] | -
r_2287: acetyl-CoA C-acyltransferase (icosanoyl-CoA) | CoA + 3-oxodocosanoyl-CoA => acetyl-CoA + icosanoyl-CoA | peroxisome | 2.3.1.16 | POT1 [C5DH19_LACTC] | -
r_2239: acyl-CoA oxidase (icosanoyl-CoA) | oxygen + icosanoyl-CoA => hydrogen peroxide + trans-icos-2-enoyl-CoA | peroxisome | 1.3.3.6 | POX1 [C5DLM7_LACTC] | -
r_2288: acetyl-CoA C-acyltransferase (docosanoyl-CoA) | CoA + 3-oxotetracosanoyl-CoA => acetyl-CoA + docosanoyl-CoA | peroxisome | 2.3.1.16 | POT1 [C5DH19_LACTC] | -
r_2240: acyl-CoA oxidase (docosanoyl-CoA) | oxygen + docosanoyl-CoA => hydrogen peroxide + trans-docos-2-enoyl-CoA | peroxisome | 1.3.3.6 | POX1 [C5DLM7_LACTC] | -
r_2289: acetyl-CoA C-acyltransferase (cis-tetradec-7-enoyl-CoA) | CoA + 3-oxo-cis-hexadec-9-enoyl-CoA => acetyl-CoA + cis-tetradec-7-enoyl-CoA | peroxisome | 2.3.1.16 | POT1 [C5DH19_LACTC] | -
r_2243: acyl-CoA oxidase (cis-tetradec-7-enoyl-CoA) | oxygen + cis-tetradec-7-enoyl-CoA => hydrogen peroxide + trans-2,cis-7-tetradecadienoyl-CoA | peroxisome | 1.3.3.6 | POX1 [C5DLM7_LACTC] | -
r_2290: acetyl-CoA C-acyltransferase (cis-dodec-5-enoyl-CoA) | CoA + 3-oxo-cis-tetradec-7-enoyl-CoA => acetyl-CoA + cis-dodec-5-enoyl-CoA | peroxisome | 2.3.1.16 | POT1 [C5DH19_LACTC] | -
r_2244: acyl-CoA oxidase (cis-dodec-5-enoyl-CoA) | oxygen + cis-dodec-5-enoyl-CoA => hydrogen peroxide + trans-2,cis-5-dodecadienoyl-CoA | peroxisome | 1.3.3.6 | POX1 [C5DLM7_LACTC] | -
r_2291: acetyl-CoA C-acyltransferase (cis-dec-3-enoyl-CoA) | CoA + 3-oxo-cis-dodec-5-enoyl-CoA => acetyl-CoA + cis-dec-3-enoyl-CoA | peroxisome | 2.3.1.16 | POT1 [C5DH19_LACTC] | -
r_2292: acetyl-CoA C-acyltransferase (cis-hexadec-7-enoyl-CoA) | CoA + 3-oxo-cis-octadec-9-enoyl-CoA => acetyl-CoA + cis-hexadec-7-enoyl-CoA | peroxisome | 2.3.1.16 | POT1 [C5DH19_LACTC] | -
r_2246: acyl-CoA oxidase (cis-hexadec-7-enoyl-CoA) | oxygen + cis-hexadec-7-enoyl-CoA => hydrogen peroxide + trans-2,cis-7-hexadecadienoyl-CoA | peroxisome | 1.3.3.6 | POX1 [C5DLM7_LACTC] | -
r_2293: acetyl-CoA C-acyltransferase (cis-tetradec-5-enoyl-CoA) | CoA + 3-oxo-cis-hexadec-7-enoyl-CoA => acetyl-CoA + cis-tetradec-5-enoyl-CoA | peroxisome | 2.3.1.16 | POT1 [C5DH19_LACTC] | -
r_2247: acyl-CoA oxidase (cis-tetradec-5-enoyl-CoA) | oxygen + cis-tetradec-5-enoyl-CoA => hydrogen peroxide + trans-2,cis-5-tetradecadienoyl-CoA | peroxisome | 1.3.3.6 | POX1 [C5DLM7_LACTC] | -
r_2294: acetyl-CoA C-acyltransferase (cis-dodec-3-enoyl-CoA) | CoA + 3-oxo-cis-tetradec-5-enoyl-CoA => acetyl-CoA + cis-dodec-3-enoyl-CoA | peroxisome | 2.3.1.16 | POT1 [C5DH19_LACTC] | -
r_2309: glycerol-3-phosphate acyltransferase (16:1), ER membrane | palmitoleoyl-CoA(4-) + glycerol 3-phosphate => CoA + 1-acyl-sn-glycerol 3-phosphate (16:1) | endoplasmic reticulum membrane | 2.3.1.15, 2.3.1.42 | SCT1 [C5DJK4_LACTC] or GPT2 [YKR067W] | -
r_2334: 1-acyl-sn-glycerol-3-phosphate acyltransferase (1-16:1, 2-16:1), ER membrane | palmitoleoyl-CoA(4-) + 1-acyl-sn-glycerol 3-phosphate (16:1) => CoA + phosphatidate (1-16:1, 2-16:1) | endoplasmic reticulum membrane | 2.3.1.23, 2.3.1.51 | ALE1 [C5DNA5_LACTC] | -